# Folate biosynthesis - Pectobacterium aquaticum
KEGG pathway paqu00790
Organism: Pectobacterium aquaticum (Prokaryotes > Bacteria > Enterobacteria > Pectobacterium)
The steps and any description are KEGG's general ones. This genome's genes are matched to them by orthology.
Class: Metabolism > Metabolism of cofactors and vitamins

Tetrahydrofolate biosynthesis, GTP => THF (module M00126, complete in this genome):
Step 1: GTP => Formamidopyrimidine nucleoside triphosphate. GTP + H2O <=> Formamidopyrimidine nucleoside triphosphate (R00428, EC 3.5.4.16). Catalysed by GTP cyclohydrolase IA: folE (DMB82_0008645).
Step 2: Formamidopyrimidine nucleoside triphosphate => 2,5-Diaminopyrimidine nucleoside triphosphate. Formamidopyrimidine nucleoside triphosphate + H2O <=> 2,5-Diaminopyrimidine nucleoside triphosphate + Formate (R05046, EC 3.5.4.16). Catalysed by GTP cyclohydrolase IA: folE.
Step 3: 2,5-Diaminopyrimidine nucleoside triphosphate <=> 2,5-Diamino-6-(5'-triphosphoryl-3',4'-trihydroxy-2'-oxopentyl)-amino-4-oxopyrimidine (R05048, EC 3.5.4.16). Catalysed by GTP cyclohydrolase IA: folE.
Step 4: 2,5-Diamino-6-(5'-triphosphoryl-3',4'-trihydroxy-2'-oxopentyl)-amino-4-oxopyrimidine => 7,8-Dihydroneopterin 3'-triphosphate. 7,8-Dihydroneopterin 3'-triphosphate + H2O <=> 2,5-Diamino-6-(5'-triphosphoryl-3',4'-trihydroxy-2'-oxopentyl)-amino-4-oxopyrimidine (R04639, EC 3.5.4.16). Catalysed by GTP cyclohydrolase IA: folE.
Step 5: 7,8-Dihydroneopterin 3'-triphosphate => Dihydroneopterin phosphate. 7,8-Dihydroneopterin 3'-triphosphate + H2O <=> Dihydroneopterin phosphate + Diphosphate (R04638, EC 3.6.1.67). Catalysed by dihydroneopterin triphosphate diphosphatase: nudB (DMB82_0011845).
Step 6: Dihydroneopterin phosphate => 7,8-Dihydroneopterin. Reaction R04621. No gene is listed for this step.
Alternative to steps 5-6: 7,8-Dihydroneopterin 3'-triphosphate => 7,8-Dihydroneopterin. 7,8-Dihydroneopterin 3'-triphosphate + 3 H2O <=> 7,8-Dihydroneopterin + 3 Orthophosphate (R04620, EC 3.1.3.1). Catalysed by alkaline phosphatase: DMB82_0018845.
Step 7: 7,8-Dihydroneopterin => 6-(Hydroxymethyl)-7,8-dihydropterin. 7,8-Dihydroneopterin <=> Glycolaldehyde + 6-(Hydroxymethyl)-7,8-dihydropterin (R03504, EC 4.1.2.25). Catalysed by 7,8-dihydroneopterin aldolase/epimerase/oxygenase: folB (DMB82_0004390).
Step 8: 6-(Hydroxymethyl)-7,8-dihydropterin => 6-Hydroxymethyl-7,8-dihydropterin diphosphate. ATP + 6-(Hydroxymethyl)-7,8-dihydropterin <=> AMP + 6-Hydroxymethyl-7,8-dihydropterin diphosphate (R03503, EC 2.7.6.3). Catalysed by 2-amino-4-hydroxy-6-hydroxymethyldihydropteridine diphosphokinase: folK (DMB82_0005690).
Step 9: From the product of step 7: 6-(Hydroxymethyl)-7,8-dihydropterin => Dihydropteroate. 6-(Hydroxymethyl)-7,8-dihydropterin + 4-Aminobenzoate <=> Dihydropteroate + H2O (R03066, EC 2.5.1.15). Catalysed by dihydropteroate synthase: folP (DMB82_0003510).
Step 10: From the product of step 8: 6-Hydroxymethyl-7,8-dihydropterin diphosphate => Dihydropteroate. 6-Hydroxymethyl-7,8-dihydropterin diphosphate + 4-Aminobenzoate <=> Diphosphate + Dihydropteroate (R03067, EC 2.5.1.15). Catalysed by dihydropteroate synthase: folP.
Step 11: Dihydropteroate => Dihydrofolate. ATP + Dihydropteroate + L-Glutamate <=> ADP + Orthophosphate + Dihydrofolate (R02237, EC 6.3.2.12, 6.3.2.17). Catalysed by dihydrofolate synthase / folylpolyglutamate synthase: folC (DMB82_0007310).
Step 12: Dihydrofolate <=> Tetrahydrofolate. Tetrahydrofolate + NAD+ <=> Dihydrofolate + NADH + H+ (R00936, EC 1.5.1.3). Catalysed by dihydrofolate reductase: folA (DMB82_0017395); dihydromonapterin reductase / dihydrofolate reductase: folM (DMB82_0010025). Alternatively: Tetrahydrofolate + NADP+ <=> Dihydrofolate + NADPH + H+ (R00939, EC 1.5.1.3). Catalysed by dihydrofolate reductase: folA; dihydromonapterin reductase / dihydrofolate reductase: folM.

PreQ1 biosynthesis, GTP => 7-Aminomethyl-7-deazaguanine (module M00988, complete in this genome):
Step 1: GTP => Formamidopyrimidine nucleoside triphosphate. Reaction R00428 (folE), as in step 1 of module M00126.
Step 2: Formamidopyrimidine nucleoside triphosphate => 2,5-Diaminopyrimidine nucleoside triphosphate. Reaction R05046 (folE), as in step 2 of module M00126.
Step 3: 2,5-Diaminopyrimidine nucleoside triphosphate => 2,5-Diamino-6-(5'-triphosphoryl-3',4'-trihydroxy-2'-oxopentyl)-amino-4-oxopyrimidine. Reaction R05048 (folE), as in step 3 of module M00126.
Step 4: 2,5-Diamino-6-(5'-triphosphoryl-3',4'-trihydroxy-2'-oxopentyl)-amino-4-oxopyrimidine => 7,8-Dihydroneopterin 3'-triphosphate. Reaction R04639 (folE), as in step 4 of module M00126.
Step 5: 7,8-Dihydroneopterin 3'-triphosphate => 6-Carboxy-5,6,7,8-tetrahydropterin. 7,8-Dihydroneopterin 3'-triphosphate + H2O <=> 6-Carboxy-5,6,7,8-tetrahydropterin + Acetaldehyde + Triphosphate (R09959, EC 4.1.2.50). Catalysed by 6-pyruvoyltetrahydropterin/6-carboxytetrahydropterin synthase: queD (DMB82_0004550).
Step 6: 6-Carboxy-5,6,7,8-tetrahydropterin => 7-Carboxy-7-carbaguanine. 6-Carboxy-5,6,7,8-tetrahydropterin <=> 7-Carboxy-7-carbaguanine + Ammonia (R10002, EC 4.3.99.3). Catalysed by 7-carboxy-7-deazaguanine synthase: queE (DMB82_0004545).
Step 7: 7-Carboxy-7-carbaguanine => 7-Cyano-7-carbaguanine. 2 ATP + Ammonia + 7-Carboxy-7-carbaguanine <=> 2 AMP + 2 Diphosphate + 7-Cyano-7-carbaguanine (R09978, EC 6.3.4.20). Catalysed by 7-cyano-7-deazaguanine synthase: queC (DMB82_0015085).
Step 8: 7-Cyano-7-carbaguanine => 7-Aminomethyl-7-carbaguanine. 7-Aminomethyl-7-carbaguanine + 2 NADP+ <=> 7-Cyano-7-carbaguanine + 2 NADPH + 2 H+ (R07605, EC 1.7.1.13). Catalysed by 7-cyano-7-deazaguanine reductase: queF (DMB82_0015785).

Molybdenum cofactor biosynthesis, GTP => molybdenum cofactor (module M00880, complete in this genome):
Step 1: GTP => (8S)-3',8-Cyclo-7,8-dihydroguanosine 5'-triphosphate. GTP + S-Adenosyl-L-methionine + Reduced acceptor <=> (8S)-3',8-Cyclo-7,8-dihydroguanosine 5'-triphosphate + 5'-Deoxyadenosine + L-Methionine + Acceptor (R09394, EC 4.1.99.22). Catalysed by GTP 3',8-cyclase: moaA (DMB82_0012685).
Step 2: (8S)-3',8-Cyclo-7,8-dihydroguanosine 5'-triphosphate => Precursor Z. (8S)-3',8-Cyclo-7,8-dihydroguanosine 5'-triphosphate + H2O <=> Precursor Z + Diphosphate (R11372, EC 4.6.1.17). Catalysed by cyclic pyranopterin monophosphate synthase: moaC (DMB82_0012675).
Step 3: Precursor Z => Molybdopterin. Precursor Z + 2 Thiocarboxy-[sulfur-carrier protein] <=> Molybdopterin + 2 Sulfur-carrier protein (R09395, EC 2.8.1.12). Catalysed by molybdopterin synthase catalytic subunit: moaE (DMB82_0012665).
Step 4: Molybdopterin => Adenylated molybdopterin. ATP + Molybdopterin <=> Diphosphate + Adenylated molybdopterin (R09726, EC 2.7.7.75). Catalysed by molybdopterin adenylyltransferase: moaB (DMB82_0012680); molybdopterin adenylyltransferase: mog (DMB82_0017485).
Step 5: Adenylated molybdopterin => Molybdoenzyme molybdenum cofactor. Adenylated molybdopterin + Molybdate <=> Molybdoenzyme molybdenum cofactor + AMP + H2O (R09735, EC 2.10.1.1). Catalysed by molybdopterin molybdotransferase: moeA (DMB82_0012775).

Further reactions:
GTP => 2,5-Diamino-6-(5-phospho-D-ribosylamino)pyrimidin-4(3H)-one. GTP + 4 H2O <=> Formate + 2,5-Diamino-6-(5-phospho-D-ribosylamino)pyrimidin-4(3H)-one + 2 Orthophosphate (R00425, EC 3.5.4.25). Catalysed by GTP cyclohydrolase II: ribA (DMB82_0009765).
7,8-Dihydroneopterin 3'-triphosphate => 6-Pyruvoyltetrahydropterin. 7,8-Dihydroneopterin 3'-triphosphate <=> 6-Pyruvoyltetrahydropterin + Triphosphate (R04286, EC 4.2.3.12). Catalysed by 6-pyruvoyltetrahydropterin/6-carboxytetrahydropterin synthase: queD.
7,8-Dihydroneopterin 3'-triphosphate <=> 7,8-Dihydromonapterin 3'-triphosphate (R11082, EC 5.1.99.7). Catalysed by D-erythro-7,8-dihydroneopterin triphosphate epimerase: folX (DMB82_0007360).
7,8-Dihydroneopterin => 7,8-Dihydroxanthopterin. 7,8-Dihydroneopterin + Oxygen <=> 7,8-Dihydroxanthopterin + Formate + Glycolaldehyde (R11037, EC 1.13.11.81). Catalysed by 7,8-dihydroneopterin aldolase/epimerase/oxygenase: folB.
7,8-Dihydroneopterin <=> 7,8-Dihydromonapterin (R11073, EC 5.1.99.8). Catalysed by 7,8-dihydroneopterin aldolase/epimerase/oxygenase: folB.
7,8-Dihydromonapterin => 5,6,7,8-Tetrahydromonapterin. 5,6,7,8-Tetrahydromonapterin + NADP+ <=> 7,8-Dihydromonapterin + NADPH + H+ (R11019, EC 1.5.1.50). Catalysed by dihydromonapterin reductase / dihydrofolate reductase: folM.
Dihydrofolate <=> Folate. Dihydrofolate + NAD+ <=> Folate + NADH + H+ (R02235, EC 1.5.1.3). Catalysed by dihydrofolate reductase: folA.
Folate => Tetrahydrofolate. Tetrahydrofolate + 2 NAD+ <=> Folate + 2 NADH + 2 H+ (R00937, EC 1.5.1.3). Catalysed by dihydrofolate reductase: folA.
Tetrahydrofolate <=> THF-L-glutamate. ATP + Tetrahydrofolate + L-Glutamate <=> ADP + Orthophosphate + THF-L-glutamate (R00942, EC 6.3.2.17). Catalysed by dihydrofolate synthase / folylpolyglutamate synthase: folC.
Folate => Tetrahydrofolate. Tetrahydrofolate + 2 NADP+ <=> Folate + 2 NADPH + 2 H+ (R00940, EC 1.5.1.3). Catalysed by dihydrofolate reductase: folA.
Dihydrofolate <=> Folate. Dihydrofolate + NADP+ <=> Folate + NADPH + H+ (R02236, EC 1.5.1.3). Catalysed by dihydrofolate reductase: folA.
7,8-Dihydrobiopterin => Tetrahydrobiopterin. Tetrahydrobiopterin + NADP+ <=> 7,8-Dihydrobiopterin + NADPH + H+ (R11765, EC 1.5.1.3). Catalysed by dihydrofolate reductase: folA.
Molybdoenzyme molybdenum cofactor => Guanylyl molybdenum cofactor. Molybdoenzyme molybdenum cofactor + GTP <=> Guanylyl molybdenum cofactor + Diphosphate (R11581, EC 2.7.7.77). Catalysed by molybdenum cofactor guanylyltransferase: mobA (DMB82_0020380).
Chorismate => 4-Amino-4-deoxychorismate. Chorismate + L-Glutamine <=> 4-Amino-4-deoxychorismate + L-Glutamate (R01716, EC 2.6.1.85). Catalysed by para-aminobenzoate synthetase component II: DMB82_0018550; para-aminobenzoate synthetase component I: pabB (DMB82_0011360).
4-Amino-4-deoxychorismate => 4-Aminobenzoate. 4-Amino-4-deoxychorismate <=> 4-Aminobenzoate + Pyruvate (R05553, EC 4.1.3.38). Catalysed by 4-amino-4-deoxychorismate lyase: pabC (DMB82_0012075).
5,6,7,8-Tetrahydromethanopterin => Tetrahydrosarcinapterin. ATP + 5,6,7,8-Tetrahydromethanopterin + L-Glutamate <=> ADP + Orthophosphate + Tetrahydrosarcinapterin (R09594, EC 6.3.2.33). Catalysed by tetrahydromethanopterin:alpha-L-glutamate ligase: DMB82_0020250.
THF-polyglutamate <=> THF-polyglutamate. ATP + THF-polyglutamate(n) + L-Glutamate <=> ADP + Orthophosphate + THF-polyglutamate(n+1) (R04241, EC 6.3.2.17). Catalysed by dihydrofolate synthase / folylpolyglutamate synthase: folC.

Modules complete in this genome:
Tetrahydrofolate biosynthesis, GTP => THF (M00126)
Molybdenum cofactor biosynthesis, GTP => molybdenum cofactor (M00880)
PreQ1 biosynthesis, GTP => 7-Aminomethyl-7-deazaguanine (M00988)
